CTP biosynthesis via salvage pathway in Atlantibacter hermannii NBRC 105704

Class: Pyrimidine metabolism. Proteins placed by automatic annotation (unreviewed entries).

Sub-pathway: CTP from cytidine
Step 1 of 3: uridine/cytidine kinase (EC 2.7.1.48). Genes: udk (EH105704_01_05500, H5UXA9)
  cytidine + ATP = CMP + ADP + H(+) [RHEA:24674]
  uridine + ATP = UMP + ADP + H(+) [RHEA:16825]
